Terpenoid backbone biosynthesis - Dyella kyungheensis
KEGG pathway dky00900
Organism: Dyella kyungheensis (Prokaryotes > Bacteria > other Gammaproteobacteria > Dyella)
Derived from the reference map by orthology, which does not show that the pathway is active here.
Only part of this genome's gene assignments is listed here.
Class: Metabolism > Metabolism of terpenoids and polyketides

Terpenoids, also known as isoprenoids, are a large class of natural products consisting of isoprene (C5) units. There are two biosynthetic pathways, the mevalonate pathway and the non-mevalonate pathway or the MEP/DOXP pathway, for the terpenoid building blocks: isopentenyl diphosphate (IPP) and dimethylallyl diphosphate (DMAPP). The action of prenyltransferases then generates higher-order building blocks: geranyl diphosphate (GPP), farsenyl diphosphate (FPP), and geranylgeranyl diphosphate (GGPP), which are the precursors of monoterpenoids (C10), sesquiterpenoids (C15), and diterpenoids (C20), respectively. Condensation of these building blocks gives rise to the precursors of sterols (C30) and carotenoids (C40). The MEP/DOXP pathway is absent in higher animals and fungi, but in green plants the MEP/DOXP and mevalonate pathways co-exist in separate cellular compartments. The MEP/DOXP pathway, operating in the plastids, is responsible for the formation of essential oil monoterpenes and linalyl acetate, some sesquiterpenes, diterpenes, and carotenoids and phytol. The mevalonate pathway, operating in the cytosol, gives rise to triterpenes, sterols, and most sesquiterpenes.

## C5 isoprenoid biosynthesis, non-mevalonate pathway (module M00096, complete in this genome)
1) D-Glyceraldehyde 3-phosphate + Pyruvate <=> 1-Deoxy-D-xylulose 5-phosphate. Reaction R05636.
2) 1-Deoxy-D-xylulose 5-phosphate => 2-C-Methyl-D-erythritol 4-phosphate. Reaction R05688.
3) 2-C-Methyl-D-erythritol 4-phosphate => 4-(Cytidine 5'-diphospho)-2-C-methyl-D-erythritol. Reaction R05633.
4) 4-(Cytidine 5'-diphospho)-2-C-methyl-D-erythritol => 2-Phospho-4-(cytidine 5'-diphospho)-2-C-methyl-D-erythritol. 4-(Cytidine 5'-diphospho)-2-C-methyl-D-erythritol + ATP <=> 2-Phospho-4-(cytidine 5'-diphospho)-2-C-methyl-D-erythritol + ADP (R05634, EC 2.7.1.148). Catalysed by 4-diphosphocytidyl-2-C-methyl-D-erythritol kinase: ispE (ACN9MB_16755).
5) 2-Phospho-4-(cytidine 5'-diphospho)-2-C-methyl-D-erythritol => 2-C-Methyl-D-erythritol 2,4-cyclodiphosphate. 2-Phospho-4-(cytidine 5'-diphospho)-2-C-methyl-D-erythritol <=> 2-C-Methyl-D-erythritol 2,4-cyclodiphosphate + CMP (R05637, EC 4.6.1.12). Catalysed by 2-C-methyl-D-erythritol 2,4-cyclodiphosphate synthase: ispF (ACN9MB_08830).
6) 2-C-Methyl-D-erythritol 2,4-cyclodiphosphate => 1-Hydroxy-2-methyl-2-butenyl 4-diphosphate. 2-C-Methyl-D-erythritol 2,4-cyclodiphosphate + 2 Reduced ferredoxin <=> 1-Hydroxy-2-methyl-2-butenyl 4-diphosphate + H2O + 2 Oxidized ferredoxin (R08689, EC 1.17.7.1). Catalysed by (E)-4-hydroxy-3-methylbut-2-enyl-diphosphate synthase: ispG (ACN9MB_09805). Alternatively: 1-Hydroxy-2-methyl-2-butenyl 4-diphosphate + H2O + Oxidized flavodoxin <=> 2-C-Methyl-D-erythritol 2,4-cyclodiphosphate + Reduced flavodoxin (R10859, EC 1.17.7.3). Catalysed by (E)-4-hydroxy-3-methylbut-2-enyl-diphosphate synthase: ispG.
7) 1-Hydroxy-2-methyl-2-butenyl 4-diphosphate => Isopentenyl diphosphate. Reaction R05884.
8) Isopentenyl diphosphate <=> Dimethylallyl diphosphate (R01123, EC 5.3.3.2). Catalysed by isopentenyl-diphosphate Delta-isomerase: idi (ACN9MB_11520).

## Further reactions
Acetyl-CoA <=> Acetoacetyl-CoA. 2 Acetyl-CoA <=> CoA + Acetoacetyl-CoA (R00238, EC 2.3.1.9). Catalysed by acetyl-CoA C-acetyltransferase: ACN9MB_11665.
trans,trans-Farnesyl diphosphate => di-trans,poly-cis-Undecaprenyl diphosphate. trans,trans-Farnesyl diphosphate + 8 Isopentenyl diphosphate <=> di-trans,poly-cis-Undecaprenyl diphosphate + 8 Diphosphate (R06447, EC 2.5.1.31). Catalysed by undecaprenyl diphosphate synthase: uppS (ACN9MB_16310).

## Modules complete in this genome
C5 isoprenoid biosynthesis, non-mevalonate pathway (M00096)
